Campylobacter coli FB1

Carbohydrate-active enzymes of this genome, by CAZy family (locus or protein name [GenBank protein]).
Taxonomy ID: 195
Lineage: cellular organisms; Bacteria; Pseudomonadati; Campylobacterota; Epsilonproteobacteria; Campylobacterales; Campylobacteraceae; Campylobacter
Glycoside Hydrolases (GH) in 4 proteins; GlycosylTransferases (GT) in 28 proteins; Carbohydrate Esterases (CE) in 1 proteins; Carbohydrate-Binding Modules (CBM) in 1 proteins

GH23 (1): VC76_04085 (SlT) [AJW58234.1]
GH23+CBM50 (1): VC76_03240 (MltD) [AJW58070.1]
GH73 (1): VC76_07555 [AJW58910.1]
GHnc (1): VC76_09475 (Virb1) [AJW59148.1]
GT2 (6): VC76_07115 (Epsj_4) [AJW58823.1]; VC76_05535 (PglI) [AJW58513.1]; VC76_05645 (Epsj_1) [AJW58535.1]; VC76_07110 (Epsj_3) [AJW58822.1]; VC76_05585 (Epse_1) [AJW58523.1]; VC76_07105 (Epsj_2) [AJW58821.1]
GT2+GT2 (1): VC76_05570 (HyaD) [AJW58520.1]
GT4 (4): VC76_05530 (PglJ) [AJW58512.1]; VC76_05575 (Pglh_2) [AJW58521.1]; VC76_05540 (Pglh_1) [AJW58514.1]; VC76_05520 (PglA) [AJW58510.1]
GT8 (1): VC76_05580 (GspA) [AJW58522.1]
GT9 (2): VC76_05560 (RfaC) [AJW58518.1]; VC76_05650 (RfaF) [AJW58536.1]
GT11 (1): VC76_05615 [AJW58529.1]
GT19 (1): VC76_01495 (LpxB) [AJW57732.1]
GT25 (1): VC76_05655 (fragment) [AJW58537.1]
GT28 (1): VC76_05055 (MurG) [AJW58417.1]
GT30 (1): VC76_03470 (WaaA) [AJW58116.1]
GT51 (2): VC76_01135 (Pbpf_1) [AJW57660.1]; VC76_02670 (Pbpf_2) [AJW57957.1]
GT66 (1): VC76_05525 (PglB) [AJW58511.1]
GT107+GT107 (1): VC76_07070 [AJW58814.1]
GT119 (2): VC76_02920 (MrdB) [AJW58006.1]; VC76_05050 (FtsW) [AJW58416.1]
GTnc (3): VC76_07535 [AJW58906.1]; VC76_06600 (PseG) [AJW58722.1]; VC76_07120 [AJW58824.1]
CE11 (1): VC76_08075 (LpxC) [AJW59013.1]